EMBL GEMs Lysobacter enzymogenes C3: Glycine and Serine Metabolism
Organism: Lysobacter enzymogenes C3
8 reactions and 9 genes.
The model file names no subsystems; reactions are grouped by the subsystem or pathway that their identifiers have in BiGG, VMH, KEGG or MetaCyc, so a group may be only a fragment of its pathway.

1. D-serine dehydrogenase (DSERDHr)
   NADP+ + D-Serine <-> 2-Aminomalonate semialdehyde + H+ + NADPH  (cytosol)
   Genes: WP_057947535.1

2. L-serine dehydrogenase (LSERDHr), EC 1.1.1.276
   NADP+ + L-Serine <-> 2-Aminomalonate semialdehyde + H+ + NADPH  (cytosol)
   Genes: WP_057947535.1

3. Glycine hydroxymethyltransferase, reversible (GHMT2r), EC 2.1.2.1
   L-Serine + 5,6,7,8-Tetrahydrofolate <-> Glycine + H2O + 5,10-Methylenetetrahydrofolate  (cytosol)
   Genes: WP_057948837.1

4. Glycine C-acetyltransferase (GLYAT), EC 2.3.1.37
   Acetyl-CoA + Glycine <-> L-2-Amino-3-oxobutanoate + CoA  (cytosol)
   Genes: WP_057946684.1 or WP_057947280.1

5. Phosphoglycerate dehydrogenase (PGCD), EC 1.1.1.95
   3-Phospho-D-glycerate + NAD+ -> 3-Phosphohydroxypyruvate + H+ + NADH  (cytosol)
   Genes: WP_057946694.1

6. Phosphoserine transaminase (PSERT), EC 2.6.1.52
   3-Phosphohydroxypyruvate + L-Glutamate -> 2-Oxoglutarate + O-Phospho-L-serine  (cytosol)
   Genes: WP_057947959.1

7. L-serine deaminase (SERD_L), EC 4.3.1.19
   L-Serine -> Ammonium + Pyruvate  (cytosol)
   Genes: WP_057946321.1 or WP_057946547.1

8. L-threonine dehydrogenase (THRD), EC 1.1.1.103
   NAD+ + L-Threonine -> L-2-Amino-3-oxobutanoate + H+ + NADH  (cytosol)
   Genes: WP_057946685.1

Genes: WP_057947535.1, WP_057948837.1, WP_057946684.1, WP_057947280.1, WP_057946694.1, WP_057947959.1, WP_057946321.1, WP_057946547.1, WP_057946685.1